(R)-pantothenate biosynthesis in Megalodesulfovibrio gigas DSM 1382 = ATCC 19364

Class: Cofactor biosynthesis. Proteins placed by automatic annotation (unreviewed entries).

Sub-pathway: (R)-pantoate from 3-methyl-2-oxobutanoate
Step 1 of 2: 3-methyl-2-oxobutanoate hydroxymethyltransferase (EC 2.1.2.11). Genes: panB (DGI_1377, T2GAB0)
  (6R)-5,10-methylene-5,6,7,8-tetrahydrofolate + 3-methyl-2-oxobutanoate + H2O = 2-dehydropantoate + (6S)-5,6,7,8-tetrahydrofolate [RHEA:11824]

Sub-pathway: beta-alanine from L-aspartate
Step 1 of 1: aspartate 1-decarboxylase (EC 4.1.1.11). Genes: panD (DGI_2538, T2GD87)
  L-aspartate + H(+) = beta-alanine + CO2 [RHEA:19497]

Sub-pathway: (R)-pantothenate from (R)-pantoate and beta-alanine
Step 1 of 1: pantoate--beta-alanine ligase (AMP-forming) (EC 6.3.2.1). Genes: panC (DGI_1211, T2GB05)
  (R)-pantoate + beta-alanine + ATP = (R)-pantothenate + AMP + diphosphate + H(+) [RHEA:10912]
